EMBL GEMs Maribacter sedimenticola DSM 19840: Glyoxylate Metabolism
Organism: Maribacter sedimenticola DSM 19840
3 reactions and 2 genes.
The model file names no subsystems; reactions are grouped by the subsystem or pathway that their identifiers have in BiGG, VMH, KEGG or MetaCyc, so a group may be only a fragment of its pathway.

1. Glycerate kinase, EC 2.7.1.31
   ATP + (R)-Glycerate -> 3-Phospho-D-glycerate + ADP + H+  (cytosol)
   Genes: WP_089260860.1

2. Glycolate dehydrogenase (NAD), EC 1.1.1.79
   Glyoxylate + H+ + Nicotinamide adenine dinucleotide - reduced -> Glycolate + Nicotinamide adenine dinucleotide  (cytosol)
   Genes: WP_089260421.1

3. Glycolate dehydrogenase (NADP), EC 1.1.1.79
   Glyoxylate + H+ + Nicotinamide adenine dinucleotide phosphate - reduced -> Glycolate + Nicotinamide adenine dinucleotide phosphate  (cytosol)
   Genes: WP_089260421.1

Genes: WP_089260860.1, WP_089260421.1